L-arginine biosynthesis in Tritonibacter litoralis

Class: Amino-acid biosynthesis. Proteins placed by automatic annotation (unreviewed entries).

Sub-pathway: N(2)-acetyl-L-ornithine from L-glutamate
Step 1 of 4: amino-acid N-acetyltransferase (EC 2.3.1.1); glutamate N-acetyltransferase (EC 2.3.1.35). Genes: argJ (GFB49_07330, A0A843YGJ8)
  L-glutamate + acetyl-CoA = N-acetyl-L-glutamate + CoA + H(+) [RHEA:24292]
  N(2)-acetyl-L-ornithine + L-glutamate = N-acetyl-L-glutamate + L-ornithine [RHEA:15349]
Step 2 of 4: acetylglutamate kinase (EC 2.7.2.8). Genes: argB (GFB49_08280, A0A843YBR5)
  N-acetyl-L-glutamate + ATP = N-acetyl-L-glutamyl 5-phosphate + ADP [RHEA:14629]
Step 3 of 4: N-acetyl-gamma-glutamyl-phosphate reductase (EC 1.2.1.38). Genes: argC (GFB49_00970, A0A843YDR9)
  N-acetyl-L-glutamate 5-semialdehyde + phosphate + NADP(+) = N-acetyl-L-glutamyl 5-phosphate + NADPH + H(+) [RHEA:21588]
Step 4 of 4: acetylornithine transaminase (EC 2.6.1.11). Genes: argD (GFB49_05630, A0A843YGM8)
  N(2)-acetyl-L-ornithine + 2-oxoglutarate = N-acetyl-L-glutamate 5-semialdehyde + L-glutamate [RHEA:18049]

Sub-pathway: carbamoyl phosphate from bicarbonate
Step 1 of 1: carbamoyl-phosphate synthase (glutamine-hydrolyzing) (EC 6.3.5.5). Genes: carA (GFB49_06040, A0A843YGW3)
  hydrogencarbonate + L-glutamine + 2 ATP + H2O = carbamoyl phosphate + L-glutamate + 2 ADP + phosphate + 2 H(+) [RHEA:18633]
  L-glutamine + H2O = L-glutamate + NH4(+) [RHEA:15889]
Step 1 of 1: carbamoyl-phosphate synthase (glutamine-hydrolyzing) (EC 6.3.5.5); carbamoyl-phosphate synthase (ammonia) (EC 6.3.4.16). Genes: carB (GFB49_05730, A0A843YAI0)
  hydrogencarbonate + L-glutamine + 2 ATP + H2O = carbamoyl phosphate + L-glutamate + 2 ADP + phosphate + 2 H(+) [RHEA:18633]
  hydrogencarbonate + NH4(+) + 2 ATP = carbamoyl phosphate + 2 ADP + phosphate + 2 H(+) [RHEA:18029]

Sub-pathway: L-arginine from L-ornithine and carbamoyl phosphate
Step 2 of 3: argininosuccinate synthase (EC 6.3.4.5). Genes: argG (GFB49_07175, A0A843YEE4)
  L-citrulline + L-aspartate + ATP = 2-(N(omega)-L-arginino)succinate + AMP + diphosphate + H(+) [RHEA:10932]
Step 3 of 3: argininosuccinate lyase (EC 4.3.2.1). Genes: argH (GFB49_09925, A0A843YCW1)
  2-(N(omega)-L-arginino)succinate = fumarate + L-arginine [RHEA:24020]
